EMBL GEMs Aureimonas jatrophae L7 484 KACC 16230 DSM 25025, a genome-scale metabolic model of Aureimonas jatrophae L7 484 KACC 16230 DSM 25025: subsystems with one or two reactions
The model file names no subsystems; reactions are grouped by the subsystem or pathway that their identifiers have in BiGG, VMH, KEGG or MetaCyc, so a group may be only a fragment of its pathway.

Benzoate degradation
- CoA + 3-Oxoadipyl-CoA -> Acetyl-CoA + Succinyl-CoA in the cytosol. 3-oxoadipyl-CoA thiolase (EC 2.3.1.174), encoded by WP_090670394.1 or WP_090672931.1.

Urea cycle and metabolism of amino groups
- 4-Aminobutanal + H2O + NADP+ -> 4-Aminobutanoate + 2 H+ + NADPH in the cytosol. 4-Aminobutyraldehyde:NAD+ oxidoreductase (EC 1.2.1.3), encoded by WP_090667534.1.

Carbohydrate Metabolism
- (S)-2-Acetolactate + H+ -> CO2 + R Acetoin in the cytosol. Acetolactate decarboxylase (EC 4.1.1.5), no gene assigned.

Propanoate metabolism
- ATP + CoA + Propionate (n-C3:0) -> AMP + Propanoyl-CoA + Diphosphate in the cytosol. Acetyl-CoA synthase (propionate) (EC 6.2.1.17), encoded by WP_090673242.1 or WP_090675442.1.
- ATP + Bicarbonate + Propanoyl-CoA -> ADP + H+ + (S)-Methylmalonyl-CoA + Phosphate in the cytosol. Propionyl-CoA carboxylase (EC 6.4.1.3), encoded by WP_090671451.1.

Coenzymes and prosthetic groups
- 5-amino-1-(5-phospho-D-ribosyl)imidazole + H2O -> 4-Amino-5-hydroxymethyl-2-methylpyrimidine + Glycolaldehyde + 0.5 O2 + Phosphate in the cytosol. 4 amino 5 hydroxymethyl 2 methylpyrimidine synthetase, no gene assigned.

Purine metabolism (De novo)
- 5-amino-1-(5-phospho-D-ribosyl)imidazole + ATP + CO2 + H2O -> 5-amino-1-(5-phospho-D-ribosyl)imidazole-4-carboxylate + ADP + 2 H+ + Phosphate in the cytosol. Phosphoribosylaminoimidazole carboxylase  ATP dependent, encoded by WP_090673637.1 and WP_090674110.1.

IMP Biosynthesis
- 5-amino-1-(5-phospho-D-ribosyl)imidazole + CO2 <-> 5-amino-1-(5-phospho-D-ribosyl)imidazole-4-carboxylate + H+ in the cytosol. Phosphoribosylaminoimidazole carboxylase (EC 4.1.1.21), encoded by WP_090673637.1 and WP_090674110.1.

Stickland Reaction
- 2-Oxoglutarate + D-Alanine <-> D-Glutamate + Pyruvate in the cytosol. D-alanine transaminase (EC 2.6.1.21), encoded by WP_090668369.1.

Redox Metabolism
- Hydrogen peroxide + Methanol -> Formaldehyde + 2 H2O in the cytosol. Peroxidase (multiple substrates) (EC 1.11.1.7), encoded by WP_090675352.1.
- Formaldehyde + H2O + NAD+ -> Formate + 2 H+ + NADH in the cytosol. Aldehyde dehydrogenase  formaldehyde  NAD (EC 1.2.1.46), encoded by WP_090669489.1 or WP_090674915.1.

Glycine, serine and threonine metabolism
- Betaine aldehyde + H2O + NAD+ -> Glycine betaine + 2 H+ + NADH in the cytosol. Betaine-aldehyde dehydrogenase (EC 1.2.1.8), encoded by WP_090675497.1.
- Glycine + H+ + Lipoylprotein -> CO2 + S Aminomethyldihydrolipoylprotein in the cytosol. Glycine-cleavage complex (EC 1.4.4.2), no gene assigned.

Alternate Carbon and Nitrogen source, Amines and Polyamines Metabolism
- Betaine aldehyde + H2O + NADP+ -> Glycine betaine + 2 H+ + NADPH in the cytosol. Betaine-aldehyde dehydrogenase (EC 1.2.1.8), encoded by WP_090675497.1.
- H2O + Choline sulfate -> Choline + H+ + Sulfate in the cytosol. CHOLINE-SULFATASE-RXN (EC 3.1.6.6), encoded by WP_090674169.1.

Other Amino Acid Metabolism
- Choline + NAD+ -> Betaine aldehyde + H+ + NADH in the cytosol. Choline dehydrogenase (EC 1.1.1.1), encoded by WP_090670748.1 or WP_090671015.1 or WP_090675498.1.
- L-Alanine + Reduced glutathione -> Cys-Gly + 5 L Glutamyl L alanine in the cytosol. G glutamyltransferase (EC 2.3.2.2), encoded by WP_090673044.1.

Other function
- Choline + FAD -> Betaine aldehyde + FADH2 in the cytosol. Choline dehydrogenase  FAD dependent (EC 1.1.99.1), encoded by WP_090669784.1.

Riboflavin metabolism
- GTP + 3 H2O -> Formate + 2 H+ + Diphosphate + 2 5 Diamino 6 hydroxy 4 5 phosphoribosylamino pyrimidine in the cytosol. GTP cyclohydrolase II, encoded by WP_090670907.1 or WP_090672123.1.
- H+ + H2O + 2 5 Diamino 6 hydroxy 4 5 phosphoribosylamino pyrimidine -> 5-Amino-6-(5'-phosphoribosylamino)uracil + Ammonium in the cytosol. Diaminohydroxyphosphoribosylaminopyrimidine deaminase, encoded by WP_090672262.1.

Fatty acid synthesis
- 3 H+ + Malonyl-[acyl-carrier protein] + 2 NADPH + Octadecanoyl-ACP (n-C18:0ACP) -> Acyl carrier protein + CO2 + H2O + 2 NADP+ + Eicosanoyl-ACP (n-C20:0) in the cytosol. Fatty acid biosynthesis (n-C20:0), no gene assigned.

Methane metabolism
- Formate + NAD+ -> CO2 + NADH in the cytosol. Formate dehydrogenase (EC 1.2.1.2), encoded by (WP_090672696.1 and WP_090673271.1) or (WP_090672132.1 and WP_090672135.1 and WP_090672138.1 and WP_090672140.1).

Glycolysis
- FAD [cytosol] + D-Gluconate [periplasm] <-> FADH2 [cytosol] + 2-Dehydro-D-gluconate [periplasm]. GADktpp (EC 1.1.99.3), encoded by WP_090667105.1 and WP_090669793.1.

Putative Transporters
- D-Galactarate [extracellular space] + H+ [extracellular space] <-> D-Galactarate [cytosol] + H+ [cytosol]. D-galactarte transport via proton symport, reversible, no gene assigned.

One carbon pool by folate
- 5,6,7,8-Tetrahydrofolate + S Aminomethyldihydrolipoylprotein -> 5,10-Methylenetetrahydrofolate + Ammonium + Dihydrolipolprotein in the cytosol. Glycine cleavage complex (EC 2.1.2.10), no gene assigned.

Galactose metabolism
- H2O + Tryptophanyl-beta-D-glucuronide -> D-Glucuronate + H+ + L-Tryptophan in the cytosol. Beta-glucuronidase (tryptophanyl), no gene assigned.
- L-Tryptophan + UDP-D-glucuronate <-> UDP + Tryptophanyl-beta-D-glucuronide in the cytosol. Glucuronosyltransferase (tryptophanyl), no gene assigned.

Glyoxylate Metabolism
- Glyoxylate + H+ + NADH -> Glycolate + NAD+ in the cytosol. Glycolate dehydrogenase (NAD) (EC 1.1.1.79), encoded by WP_090674186.1 or WP_090676414.1.
- Glyoxylate + H+ + NADPH -> Glycolate + NADP+ in the cytosol. Glycolate dehydrogenase (NADP) (EC 1.1.1.79), encoded by WP_090674186.1 or WP_090676414.1.

Calvin cycle/Pentose phosphate pathway
- (R)-S-Lactoylglutathione <-> Reduced glutathione + Methylglyoxal in the cytosol. Glyoxalase I; Ni-dependent (EC 4.4.1.5), encoded by WP_090674670.1.

Purine metabolism
- Guanosine + H2O -> Guanine + D-Ribose in the cytosol. Gnnuc (EC 3.2.2.8), encoded by WP_090676373.1.

Terpenoid backbone biosynthesis
- Hydroxymethylglutaryl CoA -> Acetoacetate + Acetyl-CoA in the cytosol. Hydroxymethylglutaryl-CoA lyase (EC 4.1.3.4), encoded by WP_090667404.1.
- 2-C-methyl-D-erythritol 2,4-cyclodiphosphate + NADPH -> 1-hydroxy-2-methyl-2-(E)-butenyl 4-diphosphate + H2O + NADP+ in the cytosol. 2C-methyl-D-erythritol 2,4 cyclodiphosphate dehydratase, encoded by WP_090673347.1.

Citrate cycle (TCA cycle)
- Isocitrate + NAD+ <-> 2-Oxoglutarate + CO2 + NADH in the cytosol. Isocitrate dehydrogenase (NAD) (EC 1.1.1.41), encoded by WP_090671209.1.

Pyrimidine metabolism
- Cytidine + ITP -> CMP + H+ + IDP in the cytosol. ITP:cytidine 5'-phosphotransferase (EC 2.7.1.48), encoded by WP_090668266.1.
- ITP + Uridine -> H+ + IDP + UMP in the cytosol. Uridine kinase (ITP:Uridine) (EC 2.7.1.48), encoded by WP_090668266.1.

Channel-type facilitator
- Potassium [cytosol] + H+ [extracellular space] -> H+ [cytosol] + Potassium [extracellular space]. Potassium transport out via proton antiport, encoded by WP_090674270.1 or WP_090674272.1 or WP_090674275.1 or WP_090674280.1 or WP_090674282.1 or WP_090674815.1.

Inositol phosphate metabolism
- D-Glucose 6-phosphate -> 1D-myo-Inositol 1-phosphate in the cytosol. Myo Inositol 1 phosphate synthase (EC 5.5.1.4), encoded by WP_090670272.1.

1 2 Propanediol Catabolism
- CoA + NAD+ + Propanal <-> H+ + NADH + Propanoyl-CoA in the cytosol. Methylmalonate-semialdehyde dehydrogenase (propanol) (EC 1.2.1.87), encoded by WP_090668260.1.

Inositol Metabolism
- CoA + Malonate semialdehyde + NAD+ -> Acetyl-CoA + CO2 + NADH in the cytosol. Methylmalonate-semialdehyde dehydrogenase (malonic semialdehyde) (EC 1.2.1.27), encoded by WP_090668260.1.

Other
- H+ + Ammonia <-> Ammonium in the cytosol. Ammomnium proton dissociation, spontaneous (no gene).

Biomass and maintenance functions
- ATP + H2O -> ADP + H+ + Phosphate in the cytosol. Nucleoside-triphosphatase (ATP) (EC 3.6.4.9), encoded by WP_090667909.1 or WP_090673940.1.
- ATP + H2O -> ADP + H+ + Phosphate in the cytosol. ATP maintenance requirement (EC 3.6.1.15, 3.6.1.3, 3.6.1.5), spontaneous (no gene).

Glutathione metabolism
- ATP + 2 H2O + 5-Oxoproline -> ADP + L-Glutamate + H+ + Phosphate in the cytosol. 5-Oxoproline amidohydrolase (ATP-hydrolysing) (ir) (EC 3.5.2.9), no gene assigned.

Amino Acid Metabolism
- N2-Acetyl-L-ornithine + L-Glutamate <-> N-Acetyl-L-glutamate + Ornithine in the cytosol. Ornithine transacetylase (EC 2.3.1.35), encoded by WP_090673428.1 or WP_090673583.1.

Photorespiration/Glyoxylate Degredation
- H+ + Oxalate -> CO2 + Formate in the cytosol. Oxalate decarboxylase (EC 4.1.1.2), encoded by WP_090676138.1.

Gluconeogenesis
- H+ + Pyruvate + Lipoamide -> CO2 + S-Acetyldihydrolipoamide in the cytosol. Pyruvate dehydrogenase (lipoamide) (EC 1.2.4.1), encoded by WP_090676067.1.
- CoA + S-Acetyldihydrolipoamide <-> Acetyl-CoA + Dihydrolipoamide in the cytosol. Pyruvate dehydrogenase (dihydrolipoamide) reversible (EC 2.3.1.12), no gene assigned.

Respiration
- ATP + Diphosphate -> ADP + Inorganic triphosphate in the cytosol. Polyphosphate kinase, encoded by WP_090672336.1 or WP_090672630.1.
- ATP + Phosphate -> ADP + Diphosphate in the cytosol. Polyphosphate kinase, encoded by WP_090672336.1.

Vitamin B6 metabolism
- O2 + Pyridoxine -> Hydrogen peroxide + Pyridoxal in the cytosol. Pyridoxine oxidase (EC 1.4.3.5), encoded by WP_090672024.1.

PEP-dependent transporter
- Phosphoenolpyruvate [cytosol] + D-Sorbitol [extracellular space] -> Pyruvate [cytosol] + D-Sorbitol 6-phosphate [cytosol]. D-sorbitol transport via PEP:Pyr PTS, no gene assigned.

Secondary transporters
- H+ [extracellular space] + D-Sorbitol [extracellular space] -> H+ [cytosol] + D-Sorbitol [cytosol]. D sorbitol transport in via proton symport, no gene assigned.

Glycogen and sucrose metabolism
- D-Fructose 6-phosphate + UDPglucose -> H+ + Sucrose 6-phosphate + UDP in the cytosol. Sucrose phosphate synthase (EC 2.4.1.14), encoded by WP_090670127.1.

Oxidoreduction of electron transfer metabolites
- H+ + NADPH + Succinyl-CoA <-> CoA + NADP+ + Succinic semialdehyde in the cytosol. Succinyl-coA reductase (NADPH) (EC 1.2.1.76), encoded by WP_090675508.1.

SUCC transport
- ATP [cytosol] + H2O [cytosol] + Succinate [extracellular space] -> ADP [cytosol] + H+ [cytosol] + Phosphate [cytosol] + Succinate [cytosol]. Succinate transport via ABC system, encoded by WP_090675642.1.

Cofactor and Prosthetic Group Metabolism
- Hydrogen peroxide + Reduced thioredoxin -> 2 H2O + Oxidized thioredoxin in the cytosol. Hydrogen peroxide reductase (thioredoxin) (EC 1.11.1.16), encoded by (WP_090673898.1 and WP_090676713.1) or (WP_090674926.1 and WP_090676713.1).

ATP-driven transport
- ATP [cytosol] + H2O [cytosol] + L-Threonine [extracellular space] -> ADP [cytosol] + H+ [cytosol] + Phosphate [cytosol] + L-Threonine [cytosol]. L-threonine transport via ABC system, encoded by WP_090667111.1 and WP_090669770.1 and WP_090670756.1 and WP_090670759.1 and WP_090674623.1.

Tryptophan metabolism
- 2-Oxoglutarate + L-Tryptophan <-> L-Glutamate + Indolepyruvate in the cytosol. Tryptophan transaminase (EC 2.6.1.27), encoded by WP_090670967.1 or WP_090676877.1 or WP_090677190.1.

UREA CYCLE
- 2 H+ + H2O + Urea -> CO2 + 2 Ammonium in the cytosol. Urease (EC 3.5.1.5), encoded by WP_090673014.1 and WP_090673022.1 and WP_090673027.1.

Transport, ABC system
- ATP [cytosol] + H2O [cytosol] + Urea [periplasm] -> ADP [cytosol] + H+ [cytosol] + Phosphate [cytosol] + Urea [cytosol]. Urea transport via ABC system (periplasm), encoded by WP_090667108.1 and WP_090667115.1 and WP_090667118.1 and WP_090669349.1 and WP_090674626.1.

Xylan Metabolism
- H2O + Xylan (12 backbone units, 3 glcur side chain) -> Xylan (4 backbone units, 1 glcur side chain) + Xylan (8 backbone units, 2 glcur side chain) in the extracellular space. Xylanase (endo-acting) (extracellular), encoded by WP_090676044.1.
- H2O + Xylan (8 backbone units, 2 glcur side chain) -> 2 Xylan (4 backbone units, 1 glcur side chain) in the extracellular space. Xylanase (endo-acting) (extracellular), encoded by WP_090676044.1.